Entner-Doudoroff pathway in Saccharomonospora piscinae

Class: Carbohydrate metabolism. Proteins placed by automatic annotation (unreviewed entries).

Member: phosphogluconate dehydratase (EC 4.2.1.12). Genes: edd (B1813_07580, A0A1V9A4P2)
  6-phospho-D-gluconate = 2-dehydro-3-deoxy-6-phospho-D-gluconate + H2O [RHEA:17277]
